A KEGG organism pathway
Organism: Tardibacter chloracetimidivorans (Prokaryotes > Bacteria > Alphaproteobacteria > Tardibacter)
Derived from the reference map by orthology, which does not show that the pathway is active here.

[Reactions]
- 2-Hydroxy-2,4-pentadienoate => 4-Hydroxy-2-oxopentanoate. 2-Hydroxy-2,4-pentadienoate + H2O <=> 4-Hydroxy-2-oxopentanoate (R02601, EC 4.2.1.80). Catalysed by 2-keto-4-pentenoate hydratase: BSL82_10320, BSL82_11285; 2-oxopent-4-enoate/cis-2-oxohex-4-enoate hydratase: BSL82_10455.
- 4-Hydroxy-2-oxopentanoate => Pyruvate + Acetaldehyde. Acetaldehyde + Pyruvate <=> 4-Hydroxy-2-oxopentanoate (R00750, EC 4.1.3.39). Catalysed by 4-hydroxy 2-oxovalerate aldolase: BSL82_10330, BSL82_11295; 4-hydroxy-2-oxovalerate/4-hydroxy-2-oxohexanoate aldolase: BSL82_10435.
- Acetaldehyde => Acetyl-CoA. Acetaldehyde + CoA + NAD+ <=> Acetyl-CoA + NADH + H+ (R00228, EC 1.2.1.10). Catalysed by acetaldehyde dehydrogenase: BSL82_10325, BSL82_11290; acetaldehyde/propanal dehydrogenase: BSL82_10440.
- 2-Hydroxymuconate <=> gamma-Oxalocrotonate (R03966, EC 5.3.2.6). Catalysed by 4-oxalocrotonate tautomerase: BSL82_10445.
- gamma-Oxalocrotonate => 2-Hydroxy-2,4-pentadienoate. gamma-Oxalocrotonate <=> 2-Hydroxy-2,4-pentadienoate + CO2 (R02602, EC 4.1.1.77). Catalysed by 2-oxo-3-hexenedioate decarboxylase: BSL82_10450.

The pathway described above: Dioxin degradation - Tardibacter chloracetimidivorans
KEGG pathway sphj00621
Class: Metabolism > Xenobiotics biodegradation and metabolism
